EMBL GEMs Pseudorhodobacter psychrotolerans PAMC 27389: Fatty Acid Degradation
Organism: Pseudorhodobacter psychrotolerans PAMC 27389
3 reactions and 6 genes.
The model file names no subsystems; reactions are grouped by the subsystem or pathway that their identifiers have in BiGG, VMH, KEGG or MetaCyc, so a group may be only a fragment of its pathway.

1. Acyl-CoA dehydrogenase (butanoyl-CoA), EC 1.3.99.2
   Crotonoyl-CoA + H+ + NADH -> Butanoyl-CoA + NAD+  (cytosol)
   Genes: WP_054005254.1 or WP_054005558.1

2. Acyl-CoA dehydrogenase (hexanoyl-CoA), EC 1.3.1.44
   H+ + Trans-Hex-2-enoyl-CoA + NADH -> Hexanoyl-CoA (n-C6:0CoA) + NAD+  (cytosol)
   Genes: WP_054005254.1 or WP_054005558.1

3. Fatty acid  CoA ligase  tetradecanoate
   ATP + CoA + Tetradecanoate (n-C14:0) -> AMP + Diphosphate + Tetradecanoyl-CoA (n-C14:0CoA)  (cytosol)
   Genes: WP_054005644.1 or WP_054006896.1 or WP_054007229.1 or WP_082351703.1

Genes: WP_054005254.1, WP_054005558.1, WP_054005644.1, WP_054006896.1, WP_054007229.1, WP_082351703.1